Organism: Oharaeibacter diazotrophicus. Proteins placed by automatic annotation (unreviewed entries).

Sub-pathway: glutathione from L-cysteine and L-glutamate
Step 2 of 2: glutathione synthase (EC 6.3.2.3). Genes: gshB (EDD54_1820, A0A4R6RFU6)
  gamma-L-glutamyl-L-cysteine + glycine + ATP = glutathione + ADP + phosphate + H(+) [RHEA:13557]

Pathway: glutathione biosynthesis (sulfur metabolism) in Oharaeibacter diazotrophicus.
